Chromatin organisation > DNA methylation > RNA-independent DNA methylation > regulatory cofactor (ORTH/VIM)
Anthoceros agrestis, MapMan bin assignment (PLAZA 5.0)

Identifier: 12.5.2.3
Parent bin: Chromatin organisation > DNA methylation > RNA-independent DNA methylation

Genes assigned to this bin (2):
- AagrBONN_evm.TU.Sc2ySwM_117.2377
- AagrBONN_evm.TU.Sc2ySwM_368.807
